Terpenoid backbone biosynthesis in Naumovozyma castellii
Subsystem of Naumovozyma_castellii (Yeast-Species-GEMs, models), a genome-scale metabolic model of Naumovozyma castellii. It holds 36 reactions and 14 genes.

1. acetyl-CoA C-acetyltransferase (r_0103), EC 2.3.1.9
   2 acetyl-CoA ⇌ acetoacetyl-CoA + CoA  (cytoplasm)
   Genes: G0VCN0_NAUCC

2. hydroxymethylglutaryl CoA synthase (r_0559), EC 2.3.3.10
   acetoacetyl-CoA + acetyl-CoA + H2O → 3-hydroxy-3-methylglutaryl-CoA + CoA + H+  (cytoplasm)
   Genes: G0VBZ8_NAUCC

3. hydroxymethylglutaryl CoA reductase (r_0558), EC 1.1.1.34
   3-hydroxy-3-methylglutaryl-CoA + 2 H+ + 2 NADPH → (R)-mevalonate + CoA + 2 NADP(+)  (cytoplasm)
   Genes: G0V6T0_NAUCC

4. mevalonate kinase (atp) (r_0735), EC 2.7.1.36
   (R)-mevalonate + ATP → (R)-5-phosphomevalonic acid + ADP + H+  (cytoplasm)
   Genes: G0VC91_NAUCC

5. phosphomevalonate kinase (r_0904), EC 2.7.4.2
   (R)-5-phosphomevalonic acid + ATP → (R)-5-diphosphomevalonic acid + ADP  (cytoplasm)
   Genes: G0VC81_NAUCC

6. mevalonate pyrophoshate decarboxylase (r_0739), EC 4.1.1.33
   (R)-5-diphosphomevalonic acid + ATP → ADP + CO2 + isopentenyl diphosphate + phosphate  (cytoplasm)
   Genes: G0V6L3_NAUCC

7. dimethylallyltranstransferase (r_0355), EC 2.5.1.1, 2.5.1.10
   isopentenyl diphosphate + prenyl diphosphate(3-) → diphosphate + geranyl diphosphate  (cytoplasm)
   Genes: G0VAP1_NAUCC

8. geranyltranstransferase (r_0462), EC 2.5.1.1, 2.5.1.10
   geranyl diphosphate + isopentenyl diphosphate → farnesyl diphosphate + diphosphate  (cytoplasm)
   Genes: G0VAP1_NAUCC

9. farnesyltranstransferase (r_0373), EC 2.5.1.-, 2.5.1.1, 2.5.1.10, 2.5.1.29
   farnesyl diphosphate + isopentenyl diphosphate → geranylgeranyl diphosphate + diphosphate  (cytoplasm)
   Genes: G0VCJ4_NAUCC

10. isopentenyl-diphosphate D-isomerase (r_0667), EC 5.3.3.2
   isopentenyl diphosphate ⇌ prenyl diphosphate(3-)  (cytoplasm)
   Genes: G0VCF4_NAUCC

11. mevalonate kinase (ctp) (r_0736), EC 2.7.1.36
   (R)-mevalonate + CTP → (R)-5-phosphomevalonic acid + CDP + H+  (cytoplasm)
   Genes: G0VC91_NAUCC

12. mevalonate kinase (gtp) (r_0737), EC 2.7.1.36
   (R)-mevalonate + GTP → (R)-5-phosphomevalonic acid + GDP + H+  (cytoplasm)
   Genes: G0VC91_NAUCC

13. mevalonate kinase (UTP) (r_0738), EC 2.7.1.36
   (R)-mevalonate + UTP → (R)-5-phosphomevalonic acid + H+ + UDP  (cytoplasm)
   Genes: G0VC91_NAUCC

14. acetyl-CoA C-acetyltransferase (r_0104), EC 2.3.1.9
   2 acetyl-CoA ⇌ acetoacetyl-CoA + CoA  (mitochondrion)
   Genes: G0VCN0_NAUCC

15. hydroxymethylglutaryl CoA synthase (r_0560), EC 2.3.3.10
   acetoacetyl-CoA + acetyl-CoA + H2O → 3-hydroxy-3-methylglutaryl-CoA + CoA + H+  (mitochondrion)
   Genes: G0VBZ8_NAUCC

16. CAAX farnesyltransferase (r_0249), EC 2.5.1.58
   4-hydroxybenzoate + nonaprenyl diphosphate ⇌ diphosphate + 2 H+ + nonaprenyl 4-hydroxybenzoate  (cytoplasm)
   Genes: G0V9Q0_NAUCC and G0VJH8_NAUCC

17. cis-prenyltransferase step 01 (r_0281), EC 2.5.1.87
   farnesyl diphosphate + isopentenyl diphosphate → diphosphate + geranylgeranyl diphosphate  (lipid particle)
   Genes: G0VFE2_NAUCC or G0VGK7_NAUCC

18. cis-prenyltransferase step 02 (r_0282), EC 2.5.1.87
   geranylgeranyl diphosphate + isopentenyl diphosphate → diphosphate + pentaprenyl diphosphate  (lipid particle)
   Genes: G0VFE2_NAUCC or G0VGK7_NAUCC

19. cis-prenyltransferase step 03 (r_0283), EC 2.5.1.87
   isopentenyl diphosphate + pentaprenyl diphosphate → diphosphate + hexaprenyl diphosphate  (lipid particle)
   Genes: G0VFE2_NAUCC or G0VGK7_NAUCC

20. cis-prenyltransferase step 04 (r_0284), EC 2.5.1.87
   hexaprenyl diphosphate + isopentenyl diphosphate → diphosphate + heptaprenyl diphosphate  (lipid particle)
   Genes: G0VFE2_NAUCC or G0VGK7_NAUCC

21. cis-prenyltransferase step 05 (r_0285), EC 2.5.1.87
   heptaprenyl diphosphate + isopentenyl diphosphate → diphosphate + octaprenyl diphosphate  (lipid particle)
   Genes: G0VFE2_NAUCC or G0VGK7_NAUCC

22. cis-prenyltransferase step 06 (r_0286), EC 2.5.1.87
   isopentenyl diphosphate + octaprenyl diphosphate → diphosphate + nonaprenyl diphosphate  (lipid particle)
   Genes: G0VFE2_NAUCC or G0VGK7_NAUCC

23. cis-prenyltransferase step 07 (r_0287), EC 2.5.1.87
   isopentenyl diphosphate + nonaprenyl diphosphate → decaprenyl diphosphate + diphosphate  (lipid particle)
   Genes: G0VFE2_NAUCC or G0VGK7_NAUCC

24. cis-prenyltransferase step 08 (r_0288), EC 2.5.1.87
   decaprenyl diphosphate + isopentenyl diphosphate → diphosphate + undecaprenyl diphosphate  (lipid particle)
   Genes: G0VFE2_NAUCC or G0VGK7_NAUCC

25. cis-prenyltransferase step 09 (r_0289), EC 2.5.1.87
   isopentenyl diphosphate + undecaprenyl diphosphate → diphosphate + dodecaprenyl diphosphate  (lipid particle)
   Genes: G0VFE2_NAUCC or G0VGK7_NAUCC

26. cis-prenyltransferase step 10 (r_0290), EC 2.5.1.87
   dodecaprenyl diphosphate + isopentenyl diphosphate → diphosphate + tridecaprenyl diphosphate  (lipid particle)
   Genes: G0VFE2_NAUCC or G0VGK7_NAUCC

27. cis-prenyltransferase step 11 (r_0291), EC 2.5.1.87
   isopentenyl diphosphate + tridecaprenyl diphosphate → diphosphate + tetradecaprenyl diphosphate  (lipid particle)
   Genes: G0VFE2_NAUCC or G0VGK7_NAUCC

28. cis-prenyltransferase step 12 (r_0292), EC 2.5.1.87
   isopentenyl diphosphate + tetradecaprenyl diphosphate → diphosphate + pentadecaprenyl diphosphate  (lipid particle)
   Genes: G0VFE2_NAUCC or G0VGK7_NAUCC

29. cis-prenyltransferase step 13 (r_0293), EC 2.5.1.87
   isopentenyl diphosphate + pentadecaprenyl diphosphate → diphosphate + hexadecaprenyl diphosphate  (lipid particle)
   Genes: G0VFE2_NAUCC or G0VGK7_NAUCC

30. cis-prenyltransferase step 14 (r_0294), EC 2.5.1.87
   hexadecaprenyl diphosphate + isopentenyl diphosphate ⇌ diphosphate + heptadecaprenyl diphosphate  (lipid particle)
   Genes: G0VFE2_NAUCC or G0VGK7_NAUCC

31. cis-prenyltransferase step 15 (r_0295), EC 2.5.1.87
   heptadecaprenyl diphosphate + isopentenyl diphosphate ⇌ diphosphate + octadecaprenyl diphosphate  (lipid particle)
   Genes: G0VFE2_NAUCC or G0VGK7_NAUCC

32. cis-prenyltransferase step 16 (r_0296), EC 2.5.1.87
   isopentenyl diphosphate + octadecaprenyl diphosphate → diphosphate + nonadecaprenyl diphosphate  (lipid particle)
   Genes: G0VFE2_NAUCC or G0VGK7_NAUCC

33. cis-prenyltransferase step 17 (r_0297), EC 2.5.1.87
   isopentenyl diphosphate + nonadecaprenyl diphosphate → diphosphate + icosaprenyl diphosphate  (lipid particle)
   Genes: G0VFE2_NAUCC or G0VGK7_NAUCC

34. cis-prenyltransferase step 18 (r_0298), EC 2.5.1.87
   icosaprenyl diphosphate + isopentenyl diphosphate → diphosphate + henicosaprenyl diphosphate  (lipid particle)
   Genes: G0VFE2_NAUCC or G0VGK7_NAUCC

35. cis-prenyltransferase step 19 (r_0299), EC 2.5.1.87
   henicosaprenyl diphosphate + isopentenyl diphosphate → diphosphate + docosaprenyl diphosphate  (lipid particle)
   Genes: G0VFE2_NAUCC or G0VGK7_NAUCC

36. trans-pentaprenyltranstransferase (r_1047), EC 2.5.1.-
   isopentenyl diphosphate + pentaprenyl diphosphate → diphosphate + hexaprenyl diphosphate  (mitochondrion)
   Genes: G0VK31_NAUCC